Nutrient uptake > sulfur assimilation > sulfate assimilation > (P)APS reductase
Chondrus crispus, MapMan bin assignment (Mercator4 X4, Ensembl Plants 39)

Identifier: 25.2.1.3
Parent bin: Nutrient uptake > sulfur assimilation > sulfate assimilation

Genes assigned to this bin (1):
- CHC_T00009224001 (5'-adenylylsulfate reductase (glutathione), APR, Rhodoplastic)
